Organism: Legionella adelaidensis. Proteins placed by automatic annotation (unreviewed entries).

Member: ribonucleoside-diphosphate reductase (EC 1.17.4.1). Genes: rir1 (Lade_0278, A0A0W0R3I1), Lade_0277 (A0A0W0R3J1)
  a 2'-deoxyribonucleoside 5'-diphosphate + [thioredoxin]-disulfide + H2O = a ribonucleoside 5'-diphosphate + [thioredoxin]-dithiol [RHEA:23252]

Pathway: DNA replication (genetic information processing) in Legionella adelaidensis.
